Organism: Aestuariibaculum sediminum. Proteins placed by automatic annotation (unreviewed entries).

Sub-pathway: L-histidine from 5-phospho-alpha-D-ribose 1-diphosphate
Step 1 of 9: ATP phosphoribosyltransferase (EC 2.4.2.17). Genes: hisG (ICJ83_07405, A0A8J6Q2B2)
  1-(5-phospho-beta-D-ribosyl)-ATP + diphosphate = 5-phospho-alpha-D-ribose 1-diphosphate + ATP [RHEA:18473]
Step 3 of 9: phosphoribosyl-AMP cyclohydrolase (EC 3.5.4.19); phosphoribosyl-ATP diphosphatase (EC 3.6.1.31). Genes: hisI (ICJ83_07445, A0A8J6Q6L1)
  1-(5-phospho-beta-D-ribosyl)-5'-AMP + H2O = 1-(5-phospho-beta-D-ribosyl)-5-[(5-phospho-beta-D-ribosylamino)methylideneamino]imidazole-4-carboxamide [RHEA:20049]
  1-(5-phospho-beta-D-ribosyl)-ATP + H2O = 1-(5-phospho-beta-D-ribosyl)-5'-AMP + diphosphate + H(+) [RHEA:22828]
Step 4 of 9: 1-(5-phosphoribosyl)-5-[(5-phosphoribosylamino)methylideneamino]imidazole-4-carboxamide isomerase (EC 5.3.1.16). Genes: hisA (ICJ83_07435, A0A8J6UG66)
  1-(5-phospho-beta-D-ribosyl)-5-[(5-phospho-beta-D-ribosylamino)methylideneamino]imidazole-4-carboxamide = 5-[(5-phospho-1-deoxy-D-ribulos-1-ylimino)methylamino]-1-(5-phospho-beta-D-ribosyl)imidazole-4-carboxamide [RHEA:15469]
Step 5 of 9: imidazole glycerol-phosphate synthase (EC 4.3.2.10). Genes: hisF (ICJ83_07440, A0A8J6U8Q1)
  5-[(5-phospho-1-deoxy-D-ribulos-1-ylimino)methylamino]-1-(5-phospho-beta-D-ribosyl)imidazole-4-carboxamide + L-glutamine = D-erythro-1-(imidazol-4-yl)glycerol 3-phosphate + 5-amino-1-(5-phospho-beta-D-ribosyl)imidazole-4-carboxamide + L-glutamate + H(+) [RHEA:24793]
Step 5 of 9: imidazole glycerol-phosphate synthase (EC 4.3.2.10); glutaminase (EC 3.5.1.2). Genes: hisH (ICJ83_07430, A0A8J6U7I6)
  5-[(5-phospho-1-deoxy-D-ribulos-1-ylimino)methylamino]-1-(5-phospho-beta-D-ribosyl)imidazole-4-carboxamide + L-glutamine = D-erythro-1-(imidazol-4-yl)glycerol 3-phosphate + 5-amino-1-(5-phospho-beta-D-ribosyl)imidazole-4-carboxamide + L-glutamate + H(+) [RHEA:24793]
  L-glutamine + H2O = L-glutamate + NH4(+) [RHEA:15889]
Step 6 of 9: imidazoleglycerol-phosphate dehydratase (EC 4.2.1.19); histidinol-phosphatase (EC 3.1.3.15). Genes: hisB (ICJ83_07425, A0A8J6UC40)
  D-erythro-1-(imidazol-4-yl)glycerol 3-phosphate = 3-(imidazol-4-yl)-2-oxopropyl phosphate + H2O [RHEA:11040]
  L-histidinol phosphate + H2O = L-histidinol + phosphate [RHEA:14465]
Step 7 of 9: histidinol-phosphate transaminase (EC 2.6.1.9). Genes: hisC (ICJ83_07415, A0A8J6U7G4)
  L-histidinol phosphate + 2-oxoglutarate = 3-(imidazol-4-yl)-2-oxopropyl phosphate + L-glutamate [RHEA:23744]
Step 8 of 9: histidinol-phosphatase (EC 3.1.3.15). Genes: ICJ83_15765 (A0A8J6QAK3)
  L-histidinol phosphate + H2O = L-histidinol + phosphate [RHEA:14465]
Step 9 of 9: histidinol dehydrogenase (EC 1.1.1.23). Genes: hisD (ICJ83_07410, A0A8J6Q8W7)
  L-histidinol + 2 NAD(+) + H2O = L-histidine + 2 NADH + 3 H(+) [RHEA:20641]

Pathway: L-histidine biosynthesis (amino-acid biosynthesis) in Aestuariibaculum sediminum.
